One subsystem of pAo_NRRL_3483 (panAsp-GEM), a genome-scale metabolic model of Aspergillus oryzae: 6 reactions and 3 genes.

reaction | equation | compartment | EC | gene rule | PMID
Glucose dehydrogenase | D-glucose [cytoplasm] + FAD [mitochondrion] → D-glucono-1,5-lactone [cytoplasm] + FADH2 [mitochondrion] | several | 1.1.99.10 | - | -
Gluconolactonase | D-glucono-1,5-lactone + H2O → D-gluconate | cytoplasm | 3.1.1.17 | cluster_10203 or cluster_12133 | -
Glucose oxidase | beta-D-glucose + oxygen → D-glucono-1,5-lactone + hydrogen peroxide | cytoplasm | 1.1.3.4 | cluster_6205 | -
Glucose oxidase | beta-D-glucose + oxygen → D-glucono-1,5-lactone + hydrogen peroxide | extracellular | 1.1.3.4 | cluster_6205 | -
Gluconolactonase | D-glucono-1,5-lactone + H2O → D-gluconate | extracellular | 3.1.1.17 | cluster_10203 or cluster_12133 | -
1,4-lactonase | D-galactono-1,4-lactone + H2O ⇌ D-galactonate | cytoplasm | 3.1.1.25 | - | -

Subsystem: Gluconic acid/Gluconate metabolism